volatile benzenoid biosynthesis I (ester formation)

Organism: Solanum melongena
Source: EggplantCyc enzyme list, placed on PMN pathways by enzyme name (computationally predicted pathway/genome database)

Identifier: PWY-4203
Pathway class: Volatile Benzenoid Biosynthesis
Evidence in the reference record: author statement, experimental
References: PMID 15326281, 12732318, 9489012, 14617060, 12226525

Summary (from the reference record of this pathway):
General information: A broad variety of volatile ester compounds have been found to constitute components of complex cocktails in numerous plants emitted to serve in both reproductive and vegetative processes. More than 1.000 low-molecular-weight organic compounds have been identified to date [PMID 15326281], most of them components of floral scents. The flower volatiles function as pollinator attractants but may also be involved in defense mechanism, such as airborne signals to attract natural predators of herbivores [PMID 12732318], to directly repel herbivores or to activate defense-related genes in neighboring plants or healthy tissue in infected plants. Methylbenzoate, methylsalicylate, benzylbenzoate and benzylacetate are found and investigated in floral scents of Clarkia breweri and Arabidopsis thaliana. Together with cinnamoic esters, terpenoids, fatty acid derivatives, C5-branched compounds, and various nitrogen and sulfur containing compounds [PMID 15326281] benzenoid esters form the core of physiologically active volatiles in plants. Certain volatiles such as methylsalicylate and methyl jasmonate (jasmonic acid biosynthesis) are also thought to be involved in cell-to-cell signaling. Special information: The acetyl CoA:acetyl alcohol acetyltransferase (BEAT) catalyzes the formation of benzylacetate in Clarkia breweri which represents 20 to 40% of the total scent output of this plant. Two other major volatiles benzylbenzoate and methylsalicylate account for 5% each of the scent [PMID 9489012]. In Arabidopsis thaliana the emission of methylsalicylate and methylbenzoate has been observed as a response to biotic and abiotic stress. The enzyme(s) catalyzing those reactions SAMT (salicylic acid methyltransferase) and BAMT (benzoic acid methyltransferase) - together with the THeobromine synthase termed as SABATH family - represent a structural related group with no significant sequence similarity to other methyltransferases. The Arabidopsis thaliana gene AtBSMT1 and its ortholog in Arabidopsis lyrata (AlBSMT1) can use both substrates (salicylic acid, benzoic acid) but express different substrate affinities [PMID 14617060]. Benzoyl-coenzyme A (CoA):benzyl alcohol benzoyl transferase (BEBT) identified from Clarkia breweri catalyzes the formation of benzylbenzoate (a major volatile) with a broader substrate specificity towards other alcohols and acetyl CoAs. Interestingly, the most similar protein to BEBT found in Arabidopsis does not accept benzoyl CoA but catalyzes the formation of cis-3-hexen-1-yl acetate, another green-leaf volatile using acetyl CoA as substrate [PMID 12226525].

Reaction steps:
1. benzyl alcohol + acetyl-CoA => benzyl acetate + coenzyme A (EC 2.3.1.224; RXN-6762)
   enzyme: acetyl-coenzyme A:acetyl alcohol acetyltransferase, encoded by SME2.5_33012.1_G00001.1
2. benzyl alcohol + benzoyl-CoA => benzyl benzoate + coenzyme A (EC 2.3.1.196; RXN-6724)
   enzyme: benzoyl-CoA:benzyl alcohol benzoyltransferase, encoded by SME2.5_28535.1_G00001.1, SME2.5_04345.1_G00001.1, SME2.5_04506.1_G00009.1, SME2.5_08595.1_G00001.1, SME2.5_08595.1_G00002.1, SME2.5_10242.1_G00001.1, SME2.5_10242.1_G00003.1
3. S-adenosyl-L-methionine + salicylate => methylsalicylate + S-adenosyl-L-homocysteine (EC 2.1.1.274; RXN-6723)
   enzyme: salicylate 1-O-methyltransferase, encoded by SME2.5_13726.1_G00001.1, SME2.5_02374.1_G00006.1, SME2.5_04748.1_G00001.1, SME2.5_05431.1_G00001.1, SME2.5_05459.1_G00005.1
4. S-adenosyl-L-methionine + benzoate => methyl benzoate + S-adenosyl-L-homocysteine (EC 2.1.1.273; RXN-6722)
   enzyme: S-adenosyl-L-methionine:benzoic acid carboxymethyltransferase, encoded by SME2.5_04748.1_G00001.1, SME2.5_05431.1_G00001.1, SME2.5_05459.1_G00005.1

Genes (13): SME2.5_33012.1_G00001.1, SME2.5_28535.1_G00001.1, SME2.5_04345.1_G00001.1, SME2.5_04506.1_G00009.1, SME2.5_08595.1_G00001.1, SME2.5_08595.1_G00002.1, SME2.5_10242.1_G00001.1, SME2.5_10242.1_G00003.1, SME2.5_13726.1_G00001.1, SME2.5_02374.1_G00006.1, SME2.5_04748.1_G00001.1, SME2.5_05431.1_G00001.1, SME2.5_05459.1_G00005.1
